Organism: Canis lupus familiaris

Receptors in cell-cell communication lists:
NGFR: listed by ConnectomeDB2025; inferred from the human pair; PMID 15930396, 2157470
NTRK2: listed by ConnectomeDB2025; inferred from the human pair; PMID 7644540, 7679912, 9312147

Ligand: BDNF
Protein name: Neurotrophic factor BDNF precursor form